RNA processing > RNA modification > pseudouridylation > tRNA pseudouridine synthase (Pus10)
Anthoceros agrestis, MapMan bin assignment (PLAZA 5.0)

Identifier: 16.5.3.5
Parent bin: RNA processing > RNA modification > pseudouridylation

Genes assigned to this bin (1):
- AagrBONN_evm.TU.Sc2ySwM_344.4811
